Pathway: RNA degradation - Vibrio iocasae
KEGG pathway vic03018
Organism: Vibrio iocasae (Prokaryotes > Bacteria > other Gammaproteobacteria > Vibrio)
Derived from the reference map by orthology, which does not show that the pathway is active here.
Only part of this genome's gene assignments is listed here.
Class: Genetic Information Processing > Folding, sorting and degradation

The correct processing, quality control and turnover of cellular RNA molecules are critical to many aspects in the expression of genetic information. In eukaryotes, two major pathways of mRNA decay exist and both pathways are initiated by poly(A) shortening of the mRNA. In the 5' to 3' pathway, this is followed by decapping which then permits the 5' to 3' exonucleolytic degradation of transcripts. In the 3' to 5' pathway, the exosome, a large multisubunit complex, plays a key role. The exosome exists in archaeal cells, too. In bacteria, endoribonuclease E, a key enzyme involved in RNA decay and processing, organizes a protein complex called degradosome. RNase E or R interacts with the phosphate-dependent exoribonuclease polynucleotide phosphorylase, DEAD-box helicases, and additional factors in the RNA-degrading complex.

## Genes
  pfkA (SNR28_25335): 6-phosphofructokinase 1 [K00850; EC 2.7.1.11]
  ppk1 (SNR28_12260): polyphosphate kinase [K00937; EC 2.7.4.1]
  pnp (SNR28_23010): polyribonucleotide nucleotidyltransferase [K00962; EC 2.7.7.8]
  pcnB (SNR28_23310): poly(A) polymerase [K00970; EC 2.7.7.19]
  eno (SNR28_11770): enolase 1/2/3 [K01689; EC 4.2.1.11]
  rho (SNR28_26280): transcription termination factor Rho [K03628]
  hfq (SNR28_25005): host factor-I protein [K03666]
  rhlB (SNR28_26290): ATP-dependent RNA helicase RhlB [K03732; EC 5.6.2.7]
  dnaK (SNR28_12845): molecular chaperone DnaK [K04043]
  groL (SNR28_10520): chaperonin GroEL [K04077; EC 5.6.1.7]
  SNR28_05310: DEAD/DEAH box helicase [K05592; EC 5.6.2.7]
  rne (SNR28_14525): ribonuclease E [K08300; EC 3.1.26.12]
  rppH (SNR28_23245): putative (di)nucleoside polyphosphate hydrolase [K08311; EC 3.6.1.-]
  rnr (SNR28_24970): ribonuclease R [K12573; EC 3.1.13.1]
  ppk2 (SNR28_12290): polyphosphate kinase [K22468; EC 2.7.4.34]
